Pathway: Long-term depression - Dipodomys spectabilis (banner-tailed kangaroo rat)
KEGG pathway dsp04730
Organism: Dipodomys spectabilis (banner-tailed kangaroo rat) (Eukaryotes > Animals > Mammals > Rodents)
Genes are placed on KEGG's reference pathway by orthology. The organism may not use every step.
Class: Organismal Systems > Nervous system

Cerebellar long-term depression (LTD), thought to be a molecular and cellular basis for cerebellar learning, is a process involving a decrease in the synaptic strength between parallel fiber (PF) and Purkinje cells (PCs) induced by the conjunctive activation of PFs and climbing fiber (CF). Multiple signal transduction pathways have been shown to be involved in this process. Activation of PFs terminating on spines in dendritic branchlets leads to glutamate release and activation of both AMPA and mGluRs. Activation of CFs, which make multiple synaptic contacts on proximal dendrites, also via AMPA receptors, opens voltage-gated calcium channels (VGCCs) and causes a generalized influx of calcium. These cellular signals, generated from two different synaptic origins, trigger a cascade of events culminating in a phosphorylation-dependent, long-term reduction in AMPA receptor sensitivity at the PF-PC synapse. This may take place either through receptor internalization and/or through receptor desensitization.

## Interactions and regulation (reference wiring, genes placed by orthology)
Key: -> activation, -| inhibition, => induced expression, =| repressed expression, --- binding, -+- dissociation, ..> indirect effect, -/- lost interaction, ... state change.
Nos1 is linked to Gucy1a1/Gucy1b1/122112891 [GUCY1B] and Hras/Kras/Nras via Nitric oxide
Hras/Kras/Nras -> Braf/Raf1/Araf
Braf/Raf1/Araf -> Map2k1/Map2k2
Map2k1/Map2k2 -> Mapk1/Mapk3
Mapk1/Mapk3 -> Pla2g4a group (Pla2g4a, Pla2g4e, Pla2g4f, Pla2g4d, Pla2g4c, 122114610 [PLA2G4])
Pla2g4a group is linked to Prkca/Prkcb/Prkcg via Arachidonate
Prkca/Prkcb/Prkcg is linked to Cacna1a via Calcium cation
Cacna1a is linked to Calcium cation via Prkca/Prkcb/Prkcg
Gucy1a1/Gucy1b1/122112891 [GUCY1B] is linked to Prkg1/Prkg2 via 3',5'-Cyclic GMP
Prkg1/Prkg2 -> Ppp1r17
Ppp1r17 -| Ppp2r1b group (Ppp2r1b, Ppp2ca, Ppp2cb, 122110678 [PPP2R1], 122125515 [PPP2R1], 122125518 [PPP2R1], 122125535 [PPP2R1], 122125543 [PPP2R1], 122125547 [PPP2R1], 122106294 [PPP2C], 122106295 [PPP2C])
Ppp2r1b group -| Map2k1/Map2k2; Mapk1/Mapk3; Prkca/Prkcb/Prkcg
Grid2 is linked to L-Glutamate (relation type not given)
Grm1 is linked to L-Glutamate (relation type not given)
Grm1 -> Gna12 group (Gna12, Gnao1, Gnaz, Gnai2, Gnai3, Gnai1, Gna13, 122124612 [GNAS], 122124614 [GNAS]); Gnaq/Gna11
Gnaq/Gna11 -> Plcb3 group (Plcb3, Plcb2, Plcb1, Plcb4)
Plcb3 group is linked to Prkca/Prkcb/Prkcg via Diacylglycerol
Plcb3 group is linked to Itpr1/Itpr2/Itpr3 via D-myo-Inositol 1,4,5-trisphosphate
Gna12 group -> Pla2g4a group
Gria1/Gria2/Gria3 is linked to L-Glutamate (relation type not given)
Gria1/Gria2/Gria3 -> Lyn
Lyn -> Prkca/Prkcb/Prkcg
Ryr1 is linked to Calcium cation and Cacna1a via Prkca/Prkcb/Prkcg
Crh -> Crhr1
Crhr1 -> Gna12 group
Igf1 -> Igf1r
Igf1r -> Gna12 group

## Genes
Prkca (122128350): protein kinase C alpha type [K02677; EC 2.7.11.13]
Hras (122095011): GTPase HRas isoform X1 [K02833]
Ppp2r1b (122110283): serine/threonine-protein phosphatase 2A 65 kDa regulatory subunit A beta isoform [K03456]
122110678: serine/threonine-protein phosphatase 2A 65 kDa regulatory subunit A alpha isoform [K03456]
122125515: LOW QUALITY PROTEIN: serine/threonine-protein phosphatase 2A 65 kDa regulatory subunit A alpha isoform-like [K03456]
122125518: serine/threonine-protein phosphatase 2A 65 kDa regulatory subunit A alpha isoform-like [K03456]
122125535: serine/threonine-protein phosphatase 2A 65 kDa regulatory subunit A alpha isoform-like [K03456]
122125543: LOW QUALITY PROTEIN: serine/threonine-protein phosphatase 2A 65 kDa regulatory subunit A alpha isoform-like [K03456]
122125547: LOW QUALITY PROTEIN: serine/threonine-protein phosphatase 2A 65 kDa regulatory subunit A alpha isoform-like [K03456]
Cacna1a (122100293): LOW QUALITY PROTEIN: voltage-dependent P/Q-type calcium channel subunit alpha-1A [K04344]
Gna12 (122113573): guanine nucleotide-binding protein subunit alpha-12 [K04346]
Braf (122105936): serine/threonine-protein kinase B-raf isoform X1 [K04365; EC 2.7.11.1]
Raf1 (122107826): RAF proto-oncogene serine/threonine-protein kinase isoform X1 [K04366; EC 2.7.11.1]
Map2k1 (122114391): dual specificity mitogen-activated protein kinase kinase 1 isoform X1 [K04368; EC 2.7.12.2]
Map2k2 (122099331): dual specificity mitogen-activated protein kinase kinase 2 [K04369; EC 2.7.12.2]
Mapk1 (122095844): mitogen-activated protein kinase 1 [K04371; EC 2.7.11.24]
Mapk3 (122096287): mitogen-activated protein kinase 3 [K04371; EC 2.7.11.24]
122106294: serine/threonine-protein phosphatase 2A catalytic subunit beta isoform-like [K04382; EC 3.1.3.16]
122106295: serine/threonine-protein phosphatase 2A catalytic subunit beta isoform-like [K04382; EC 3.1.3.16]
Ppp2ca (122115382): serine/threonine-protein phosphatase 2A catalytic subunit alpha isoform [K04382; EC 3.1.3.16]
Ppp2cb (122126971): serine/threonine-protein phosphatase 2A catalytic subunit beta isoform [K04382; EC 3.1.3.16]
Gnao1 (122116328): guanine nucleotide-binding protein G(o) subunit alpha isoform X1 [K04534]
Gnaz (122095985): guanine nucleotide-binding protein G(z) subunit alpha [K04535]
Crhr1 (122103305): corticotropin releasing hormone receptor 1 [K04578]
Grm1 (122125197): metabotropic glutamate receptor 1 [K04603]
Gnai2 (122095572): guanine nucleotide-binding protein G(i) subunit alpha-2 [K04630]
Gnai3 (122105366): guanine nucleotide-binding protein G(i) subunit alpha-3 [K04630]
Gnai1 (122111882): guanine nucleotide-binding protein G(i) subunit alpha-1 [K04630]
122124612: guanine nucleotide-binding protein G(s) subunit alpha isoform X1 [K04632]
122124614: neuroendocrine secretory protein 55-like [K04632]
Gnaq (122095118): guanine nucleotide-binding protein G(q) subunit alpha [K04634]
Gna11 (122099338): guanine nucleotide-binding protein subunit alpha-11 [K04635]
Gna13 (122128327): guanine nucleotide-binding protein subunit alpha-13 [K04639]
Itpr1 (122108136): inositol 1,4,5-trisphosphate receptor type 1 isoform X1 [K04958]
Itpr2 (122100994): inositol 1,4,5-trisphosphate receptor type 2 [K04959]
Itpr3 (122111510): inositol 1,4,5-trisphosphate receptor type 3 isoform X1 [K04960]
Ryr1 (122097395): ryanodine receptor 1 isoform X1 [K04961]
Igf1r (122123999): insulin-like growth factor 1 receptor isoform X1 [K05087; EC 2.7.10.1]
Gria1 (122118549): glutamate receptor 1 [K05197]
Gria2 (122097803): glutamate receptor 2 [K05198]
Gria3 (122109939): glutamate receptor 3 [K05199]
Grid2 (122127249): glutamate receptor delta-2 subunit [K05207]
Crh (122096455): corticotropin-releasing hormone [K05256]
Igf1 (122119198): insulin-like growth factor I isoform X1 [K05459]
Lyn (122121929): tyrosine-protein kinase Lyn isoform X1 [K05854; EC 2.7.10.2]
Plcb3 (122105124): 1-phosphatidylinositol 4,5-bisphosphate phosphodiesterase beta-3 [K05858; EC 3.1.4.11]
Plcb2 (122114401): 1-phosphatidylinositol 4,5-bisphosphate phosphodiesterase beta-2 isoform X1 [K05858; EC 3.1.4.11]
Plcb1 (122120299): 1-phosphatidylinositol 4,5-bisphosphate phosphodiesterase beta-1 isoform X1 [K05858; EC 3.1.4.11]
Plcb4 (122120360): 1-phosphatidylinositol 4,5-bisphosphate phosphodiesterase beta-4 [K05858; EC 3.1.4.11]
Prkg1 (122115721): cGMP-dependent protein kinase 1 isoform X1 [K07376; EC 2.7.11.12]
Kras (122098841): GTPase KRas isoform X1 [K07827]
Nras (122118367): GTPase NRas [K07828]
Ppp1r17 (122120730): protein phosphatase 1 regulatory subunit 17 [K08067]
Araf (122098764): serine/threonine-protein kinase A-Raf [K08845; EC 2.7.11.1]
Gucy1a1 (122097873): guanylate cyclase soluble subunit alpha-1 [K12318; EC 4.6.1.2]
Gucy1b1 (122097862): guanylate cyclase soluble subunit beta-1 isoform X1 [K12319; EC 4.6.1.2]
122112891: guanylate cyclase soluble subunit beta-2-like [K12319; EC 4.6.1.2]
Nos1 (122099033): nitric oxide synthase, brain [K13240; EC 1.14.13.39]
Pla2g4a (122103830): cytosolic phospholipase A2 [K16342; EC 3.1.1.4]
Pla2g4e (122114427): cytosolic phospholipase A2 epsilon [K16342; EC 3.1.1.4]
Pla2g4f (122114429): cytosolic phospholipase A2 zeta [K16342; EC 3.1.1.4]
122114610: LOW QUALITY PROTEIN: cytosolic phospholipase A2 beta-like [K16342; EC 3.1.1.4]
Pla2g4d (122114616): cytosolic phospholipase A2 delta [K16342; EC 3.1.1.4]
Pla2g4c (122125680): cytosolic phospholipase A2 gamma [K16342; EC 3.1.1.4]
Prkg2 (122106688): cGMP-dependent protein kinase 2 isoform X1 [K19477; EC 2.7.11.12]
Prkcb (122116145): protein kinase C beta type isoform X1 [K19662; EC 2.7.11.13]
Prkcg (122110671): protein kinase C gamma type isoform X1 [K19663; EC 2.7.11.13]
